# Siae
Organism: Rattus norvegicus (translated from human by orthology)
Evidence: text mining, prediction, high-throughput screens or automatic expansion of pathway diagrams; not curated as such by hand
Identifier: A0A0A0MY22

Text-mined or predicted regulation:
Transcription factors without a cited paper, each regulates transcription of Siae: A0A8I5ZMQ8, Egr1, Esr1, Fos, Foxa1, Gata2, Spi1 [PAZAR, DoRothEA confidence D]; Ets1 [HOCOMOCO, PAZAR, DoRothEA confidence C]; Foxj2 [ReMap, DoRothEA confidence D]